MapMan bin: Protein homeostasis > protein quality control > plastidial Hsp70 chaperone system
Species: Zostera marina
Database: MapMan bin assignment (PLAZA 5.0)
Identifier: 19.1.4
Parent bin: Protein homeostasis > protein quality control
Child terms with annotated genes: Protein homeostasis > protein quality control > plastidial Hsp70 chaperone system > co-chaperone (Hsp40) (4); Protein homeostasis > protein quality control > plastidial Hsp70 chaperone system > nucleotide exchange factor (CGE) (1)

Protein homeostasis > protein quality control > plastidial Hsp70 chaperone system > co-chaperone (Hsp40) (4):
Zosma01g40600, Zosma03g35760, Zosma01g40610, Zosma05g19220

Protein homeostasis > protein quality control > plastidial Hsp70 chaperone system > nucleotide exchange factor (CGE) (1):
- Zosma06g14330
